# evm.TU.supercontig_66.56 targets

Organism: Carica papaya
Source: PlantRegMap
Method: promoter motif matches that lie in conserved elements or pass the FunTFBS conservation filter

Targets with a functional binding site (FunTFBS) (14):
evm.TU.contig_25033, evm.TU.contig_29663, evm.TU.supercontig_1.31, evm.TU.supercontig_14.46, evm.TU.supercontig_1540.1, evm.TU.supercontig_25.165, evm.TU.supercontig_33.53, evm.TU.supercontig_347.1, evm.TU.supercontig_41.72, evm.TU.supercontig_48.173, evm.TU.supercontig_597.1, evm.TU.supercontig_6.147, evm.TU.supercontig_75.120, evm.TU.supercontig_818.1

Targets with a motif in a conserved element (105):
evm.TU.supercontig_33.76, evm.TU.supercontig_2.224, evm.TU.supercontig_1.42, evm.TU.supercontig_89.41, evm.TU.supercontig_16.176, evm.TU.supercontig_1441.4, evm.TU.supercontig_55.90, evm.TU.supercontig_131.16, evm.TU.supercontig_49.60, evm.TU.supercontig_1.413, evm.TU.supercontig_16.128, evm.TU.supercontig_20.168, evm.TU.supercontig_70.89, evm.TU.supercontig_125.4, evm.TU.supercontig_95.79, evm.TU.supercontig_5.316, evm.TU.supercontig_3.199, evm.TU.supercontig_109.28, evm.TU.supercontig_80.83, evm.TU.supercontig_1773.1, evm.TU.supercontig_112.5, evm.TU.supercontig_8.146, evm.TU.supercontig_837.2, evm.TU.supercontig_42.101, evm.TU.supercontig_33.127,
evm.TU.supercontig_15.1, evm.TU.supercontig_148.23, evm.TU.supercontig_59.54, evm.TU.supercontig_45.1, evm.TU.supercontig_118.41, evm.TU.supercontig_418.3, evm.TU.supercontig_4.99, evm.TU.supercontig_84.29, evm.TU.supercontig_55.32, evm.TU.supercontig_107.91, evm.TU.supercontig_2.343, evm.TU.supercontig_12.80, evm.TU.supercontig_119.7, evm.TU.supercontig_51.49, evm.TU.supercontig_21.100, evm.TU.supercontig_4.62, evm.TU.supercontig_107.40, evm.TU.supercontig_8.247, evm.TU.supercontig_18.154, evm.TU.supercontig_54.41, evm.TU.supercontig_142.56, evm.TU.supercontig_54.44, evm.TU.supercontig_125.31, evm.TU.supercontig_92.22, evm.TU.supercontig_240.3,
evm.TU.supercontig_2.390, evm.TU.supercontig_37.116, evm.TU.supercontig_66.44, evm.TU.supercontig_144.11, evm.TU.supercontig_29.173, evm.TU.supercontig_2145.1, evm.TU.supercontig_92.69, evm.TU.supercontig_81.163, evm.TU.supercontig_1565.1, evm.TU.supercontig_111.9, evm.TU.supercontig_138.46, evm.TU.supercontig_84.3, evm.TU.supercontig_80.47, evm.TU.supercontig_85.92, evm.TU.supercontig_12.216, evm.TU.supercontig_466.6, evm.TU.supercontig_112.12, evm.TU.supercontig_49.120, evm.TU.supercontig_6.383, evm.TU.supercontig_55.142, evm.TU.supercontig_1.357, evm.TU.supercontig_107.68, evm.TU.supercontig_34.223, evm.TU.supercontig_184.8, evm.TU.supercontig_54.54,
evm.TU.supercontig_25.205, evm.TU.supercontig_131.55, evm.TU.supercontig_1515.1, evm.TU.supercontig_119.34, evm.TU.supercontig_28.105, evm.TU.supercontig_9.225, evm.TU.supercontig_21.94, evm.TU.supercontig_84.56, evm.TU.supercontig_2.318, evm.TU.supercontig_32.65, evm.TU.supercontig_5.279, evm.TU.supercontig_1414.2, evm.TU.supercontig_54.86, evm.TU.supercontig_8.112, evm.TU.supercontig_24.17, evm.TU.supercontig_2.185, evm.TU.supercontig_66.2, evm.TU.supercontig_327.8, evm.TU.supercontig_2.166, evm.TU.supercontig_87.11, evm.TU.supercontig_38.50, evm.TU.supercontig_4.177, evm.TU.supercontig_9.384, evm.TU.supercontig_132.59, evm.TU.supercontig_33.86,
evm.TU.supercontig_6.265, evm.TU.supercontig_2059.1, evm.TU.supercontig_14.231, evm.TU.supercontig_19.272, evm.TU.supercontig_83.99
